Clusters of the STRING functional association network
Organism: Sclerotinia sclerotiorum 1980 UF-70
Each line gives the genes, then the name.

SS1G_03031, SS1G_09212, SS1G_11094, SS1G_12159, SS1G_12406, SS1G_12990 -> Mixed, incl. Putative DNA-binding domain in centromere protein B, mouse jerky and transposases., and Helix-turn-helix, Psq domain
SS1G_01573, SS1G_02424, SS1G_04918, SS1G_05224, SS1G_07084, SS1G_12371 -> Tc5 transposase DNA-binding domain, and Putative DNA-binding domain in centromere protein B, mouse jerky and transposases.
SS1G_01284, SS1G_01541, SS1G_02225, SS1G_03397, SS1G_13831 -> Putative DNA-binding domain in centromere protein B, mouse jerky and transposases.
SS1G_01174, SS1G_03777, SS1G_09405, SS1G_12555, SS1G_12805 -> Tc5 transposase DNA-binding domain, and Helix-turn-helix, Psq domain
SS1G_00898, SS1G_02261, SS1G_02945, SS1G_04283, SS1G_11705 -> Mixed, incl. G protein-coupled receptor binding, and Copper ion homeostasis
SS1G_01527, SS1G_01646, SS1G_02055, SS1G_02140, SS1G_02387, SS1G_03363, SS1G_04222, SS1G_04988, SS1G_06683, SS1G_07373, SS1G_07384, SS1G_07391, SS1G_08276, SS1G_08308, SS1G_09079, SS1G_11648, SS1G_11812, SS1G_13212, SS1G_13610, SS1G_14121 -> Mixed, incl. Protein stabilization, and Hsp90 protein binding
SS1G_01527, SS1G_02387, SS1G_04222, SS1G_04988, SS1G_06683, SS1G_07373, SS1G_07384, SS1G_08308, SS1G_11648, SS1G_13212, SS1G_13610 -> Mixed, incl. CS domain, and Positive regulation of ATP-dependent activity
SS1G_01527, SS1G_02387, SS1G_04988, SS1G_06683, SS1G_07384, SS1G_11648 -> CS domain, and Positive regulation of ATP-dependent activity
SS1G_00315, SS1G_00333, SS1G_00537, SS1G_00718, SS1G_00919, SS1G_01167, SS1G_01651, SS1G_02358, SS1G_03061, SS1G_03062, SS1G_03247, SS1G_03330, SS1G_03435, SS1G_03592, SS1G_04041, SS1G_04122, SS1G_04300, SS1G_04336, SS1G_04862, SS1G_05369, SS1G_05556, SS1G_05666, SS1G_05756, SS1G_05793, SS1G_06208, SS1G_06662, SS1G_06922, SS1G_07228, SS1G_07958, SS1G_09683, SS1G_09759, SS1G_09892, SS1G_10056, SS1G_10470, SS1G_12037, SS1G_12128, SS1G_12398, SS1G_12842, SS1G_13397, SS1G_13906, SS1G_14095, SS1G_14165 -> Sphingolipid de novo biosynthesis, and Major facilitator superfamily
SS1G_00333, SS1G_00537, SS1G_00718, SS1G_00919, SS1G_01167, SS1G_01651, SS1G_02358, SS1G_03247, SS1G_03330, SS1G_03435, SS1G_03592, SS1G_04041, SS1G_04122, SS1G_04300, SS1G_04336, SS1G_04862, SS1G_05369, SS1G_05556, SS1G_05666, SS1G_05756, SS1G_06208, SS1G_06662, SS1G_06922, SS1G_07228, SS1G_07958, SS1G_09683, SS1G_09759, SS1G_09892, SS1G_10056, SS1G_10470, SS1G_12037, SS1G_12128, SS1G_12398, SS1G_12842, SS1G_13397, SS1G_13906, SS1G_14165 -> Sphingolipid de novo biosynthesis, and Major facilitator superfamily
SS1G_00333, SS1G_00537, SS1G_00718, SS1G_01167, SS1G_01651, SS1G_02358, SS1G_03247, SS1G_03330, SS1G_03435, SS1G_03592, SS1G_04122, SS1G_04300, SS1G_04336, SS1G_04862, SS1G_05369, SS1G_05556, SS1G_05666, SS1G_05756, SS1G_06208, SS1G_06662, SS1G_06922, SS1G_07228, SS1G_07958, SS1G_09683, SS1G_09759, SS1G_09892, SS1G_10470, SS1G_12128, SS1G_12398, SS1G_13906, SS1G_14165 -> Sphingolipid de novo biosynthesis, and Major facilitator superfamily
SS1G_00333, SS1G_00718, SS1G_01167, SS1G_01651, SS1G_02358, SS1G_03247, SS1G_03435, SS1G_03592, SS1G_04122, SS1G_04300, SS1G_04336, SS1G_04862, SS1G_05369, SS1G_05556, SS1G_05666, SS1G_06208, SS1G_06662, SS1G_07228, SS1G_07958, SS1G_09683, SS1G_09759, SS1G_09892, SS1G_10470, SS1G_12398, SS1G_13906, SS1G_14165 -> Sphingolipid de novo biosynthesis, and Major facilitator superfamily
SS1G_00333, SS1G_00718, SS1G_01167, SS1G_01651, SS1G_02358, SS1G_03247, SS1G_03435, SS1G_03592, SS1G_04122, SS1G_04300, SS1G_04336, SS1G_04862, SS1G_05556, SS1G_06208, SS1G_06662, SS1G_07958, SS1G_09683, SS1G_10470, SS1G_12398, SS1G_14165 -> Sphingolipid de novo biosynthesis
SS1G_00718, SS1G_01167, SS1G_03247, SS1G_03435, SS1G_03592, SS1G_04122, SS1G_04300, SS1G_04336, SS1G_04862, SS1G_06662, SS1G_07958, SS1G_09683, SS1G_10470, SS1G_12398, SS1G_14165 -> Sphingolipid de novo biosynthesis
SS1G_01167, SS1G_03435, SS1G_04122, SS1G_04336, SS1G_06662, SS1G_07958, SS1G_10470 -> Fungal trichothecene efflux pump (TRI12), and Sphingolipid de novo biosynthesis
SS1G_00718, SS1G_03592, SS1G_04862, SS1G_09683, SS1G_14165 -> Fungal trichothecene efflux pump (TRI12), and Sphingolipid de novo biosynthesis
SS1G_00333, SS1G_01651, SS1G_02358, SS1G_05556, SS1G_06208 -> Fungal trichothecene efflux pump (TRI12), and Sphingolipid de novo biosynthesis
SS1G_00193, SS1G_00492, SS1G_01271, SS1G_01543, SS1G_02228, SS1G_02585, SS1G_02906, SS1G_03427, SS1G_03505, SS1G_03673, SS1G_05090, SS1G_05301, SS1G_05742, SS1G_06231, SS1G_08092, SS1G_09368, SS1G_09803, SS1G_10065, SS1G_11224, SS1G_11609, SS1G_12649, SS1G_13960 -> Gluconeogenesis
SS1G_00492, SS1G_01271, SS1G_01543, SS1G_02228, SS1G_02585, SS1G_02906, SS1G_03505, SS1G_03673, SS1G_05301, SS1G_06231, SS1G_09368, SS1G_09803, SS1G_10065, SS1G_11224, SS1G_11609, SS1G_12649, SS1G_13960 -> Gluconeogenesis
SS1G_01271, SS1G_01543, SS1G_02228, SS1G_02906, SS1G_03673, SS1G_05301, SS1G_06231, SS1G_09803, SS1G_10065, SS1G_11224, SS1G_12649, SS1G_13960 -> Gluconeogenesis
SS1G_01543, SS1G_02228, SS1G_02906, SS1G_03673, SS1G_06231 -> Feruloyl esterase activity, and Gluconeogenesis
SS1G_02055, SS1G_07391, SS1G_08276, SS1G_09079, SS1G_11812 -> Heat shock transcription factor family, and Regulation of protein localization to kinetochore
SS1G_01305, SS1G_07379, SS1G_08560, SS1G_11193, SS1G_13097 -> Calcineurin-like phosphoesterase, and Metallo-dependent phosphatase-like
SS1G_01826, SS1G_02398, SS1G_03480, SS1G_04419, SS1G_04821, SS1G_05137, SS1G_05736, SS1G_06911, SS1G_07920, SS1G_08647, SS1G_08699, SS1G_09422, SS1G_10055, SS1G_11819, SS1G_11826, SS1G_11986, SS1G_12009, SS1G_13167, SS1G_14411 -> Chaperonin-mediated protein folding
SS1G_01826, SS1G_02398, SS1G_04821, SS1G_05736, SS1G_07920, SS1G_08647, SS1G_08699, SS1G_11986 -> Chaperonin-containing T-complex
SS1G_04419, SS1G_06911, SS1G_10055, SS1G_11826, SS1G_14411 -> Prefoldin
SS1G_03570, SS1G_03571, SS1G_04022, SS1G_06610, SS1G_06933, SS1G_07124, SS1G_07198, SS1G_09991, SS1G_10374, SS1G_10805, SS1G_10806, SS1G_11055, SS1G_11814, SS1G_11961, SS1G_11997, SS1G_13473 -> Mixed, incl. Protein insertion into ER membrane, and Las1 complex
SS1G_03570, SS1G_03571, SS1G_04022, SS1G_06610, SS1G_07124, SS1G_07198, SS1G_10805, SS1G_10806, SS1G_11055, SS1G_11814, SS1G_11997 -> Mixed, incl. Las1 complex, and Protein insertion into ER membrane
SS1G_03570, SS1G_03571, SS1G_04022, SS1G_10805, SS1G_10806, SS1G_11814 -> Mixed, incl. Las1 complex, and Polyribonucleotide 5-hydroxyl-kinase Clp1/Grc3
SS1G_02873, SS1G_04617, SS1G_09213, SS1G_10554, SS1G_10986, SS1G_11839 -> Mixed, incl. Centrosome localization, and Mature ribosome assembly
SS1G_00969, SS1G_01195, SS1G_01423, SS1G_01708, SS1G_01877, SS1G_02373, SS1G_03093, SS1G_03207, SS1G_03208, SS1G_03254, SS1G_03601, SS1G_04016, prp28, SS1G_04434, SS1G_04511, SS1G_04736, SS1G_04976, SS1G_05008, LSM5, SS1G_06010, SS1G_06434, LSM8, SS1G_06796, prp5, SS1G_06970, SS1G_07788, SS1G_08209, SS1G_08579, SS1G_08706, SS1G_09077, SS1G_09605, SS1G_09829, SS1G_09962, SS1G_09992, SS1G_10229, SS1G_10419, SS1G_10614, SS1G_11323, SS1G_11385, SS1G_11435, SS1G_11612, SS1G_11631, SS1G_11689, SS1G_12149, SS1G_12153, SS1G_12215, SS1G_12875, lsm6, LSM4, SS1G_13650, SS1G_14124, SS1G_14138, SS1G_14262 -> Spliceosomal snRNP complex, and SLBP independent Processing of Histone Pre-mRNAs
SS1G_00969, SS1G_01195, SS1G_01423, SS1G_01708, SS1G_01877, SS1G_02373, SS1G_03093, SS1G_03207, SS1G_03208, SS1G_03254, SS1G_04016, prp28, SS1G_04434, SS1G_04511, SS1G_04976, SS1G_05008, LSM5, SS1G_06434, LSM8, SS1G_06796, prp5, SS1G_06970, SS1G_07788, SS1G_08209, SS1G_08579, SS1G_09077, SS1G_09605, SS1G_09962, SS1G_09992, SS1G_10229, SS1G_10419, SS1G_10614, SS1G_11435, SS1G_11612, SS1G_11631, SS1G_12149, SS1G_12153, SS1G_12875, lsm6, LSM4, SS1G_13650, SS1G_14124, SS1G_14138, SS1G_14262 -> Spliceosomal snRNP complex
SS1G_01195, SS1G_03093, SS1G_03254, SS1G_04016, SS1G_06434, prp5, SS1G_06970, SS1G_07788, SS1G_08579, SS1G_09077, SS1G_09962, SS1G_09992, SS1G_10229, SS1G_10419, SS1G_11435, SS1G_11631, SS1G_12149, SS1G_12875, SS1G_13650, SS1G_14138, SS1G_14262 -> U2 snRNP, and U1 snRNP
SS1G_03093, SS1G_06970, SS1G_07788, SS1G_09077, SS1G_09992, SS1G_13650, SS1G_14138 -> U2 snRNP
SS1G_03254, SS1G_08579, SS1G_09962, SS1G_10229, SS1G_10419, SS1G_11435, SS1G_11631, SS1G_12149, SS1G_12875, SS1G_14262 -> U1 snRNP
SS1G_03254, SS1G_09962, SS1G_11631, SS1G_12149, SS1G_14262 -> U4 snRNP, and SLBP independent Processing of Histone Pre-mRNAs
SS1G_00969, SS1G_01423, SS1G_01708, SS1G_02373, SS1G_03207, SS1G_03208, prp28, SS1G_04434, SS1G_04976, SS1G_05008, LSM5, LSM8, SS1G_06796, SS1G_08209, SS1G_09605, SS1G_10614, SS1G_11612, SS1G_12153, lsm6, LSM4, SS1G_14124 -> U4/U6 x U5 tri-snRNP complex
SS1G_01423, SS1G_01708, SS1G_04976, LSM5, LSM8, SS1G_06796, SS1G_09605, SS1G_10614, SS1G_11612, lsm6, LSM4, SS1G_14124 -> U6 snRNP, and U4 snRNA binding
SS1G_01708, LSM5, LSM8, SS1G_11612, lsm6, LSM4, SS1G_14124 -> U6 snRNP
SS1G_00969, SS1G_04434, SS1G_05008, SS1G_08209, SS1G_12153 -> U5 snRNP, and Pre-mRNA-splicing factor Syf1-like
